Pyridoxal 5'-phosphate salvage in Ascidiaceihabitans donghaensis

Class: Cofactor metabolism. Proteins placed by automatic annotation (unreviewed entries).

Sub-pathway: pyridoxal 5'-phosphate from pyridoxine 5'-phosphate
Step 1 of 1: pyridoxal 5'-phosphate synthase (EC 1.4.3.5). Genes: pdxH (ASD8599_01954, A0A2R8BDR5)
  pyridoxine 5'-phosphate + O2 = pyridoxal 5'-phosphate + H2O2 [RHEA:15149]
  pyridoxamine 5'-phosphate + O2 + H2O = pyridoxal 5'-phosphate + H2O2 + NH4(+) [RHEA:15817]
